CMP-3-deoxy-D-manno-octulosonate biosynthesis in Arenimonas donghaensis DSM 18148 = HO3-R19

Class: Nucleotide-sugar biosynthesis. Proteins placed by automatic annotation (unreviewed entries).

Sub-pathway: CMP-3-deoxy-D-manno-octulosonate from 3-deoxy-D-manno-octulosonate and CTP
Step 1 of 1: 3-deoxy-manno-octulosonate cytidylyltransferase (EC 2.7.7.38). Genes: kdsB (N788_01180, A0A087MLR0)
  3-deoxy-alpha-D-manno-oct-2-ulosonate + CTP = CMP-3-deoxy-beta-D-manno-octulosonate + diphosphate [RHEA:23448]
